Organism: Oryza sativa ssp. indica
Source: MapMan bin assignment (PLAZA 5.0)

Genes assigned to this bin (2):
- OsR498G0204842000.01
- OsR498G0611599800.01

MapMan bin: Protein homeostasis > ubiquitin-proteasome system > 26S proteasome > 20S core particle > beta-type components > component beta type-1
Identifier: 19.2.5.1.2.1
Parent bin: Protein homeostasis > ubiquitin-proteasome system > 26S proteasome > 20S core particle > beta-type components
